# DNA > repair;RNA

Organism: Chlamydomonas reinhardtii
Source: MapMan bin assignment (MapMan 3, JGI v5.5)

DNA > repair;RNA > regulation of transcription (2):
CHLRE_10g430950v5, CHLRE_03g210625v5

DNA > repair;RNA > processing (1):
CHLRE_01g040379v5

Parent bin: DNA
Child terms with annotated genes: DNA > repair;RNA > regulation of transcription (2); DNA > repair;RNA > processing (1)
